Photosynthesis > photophosphorylation > photosystem II > assembly > assembly factor (HCF243)
Miscanthus sinensis, MapMan bin assignment (PLAZA 5.0)

Identifier: 1.1.1.3.6
Parent bin: Photosynthesis > photophosphorylation > photosystem II > assembly

Genes assigned to this bin (1):
- Misin02G366400
